# Oxidative phosphorylation - Thermococcus onnurineus
KEGG pathway ton00190
Organism: Thermococcus onnurineus (Prokaryotes > Archaea > Methanobacteriota > Thermococcus)
Projected from a reference pathway through KEGG orthologs, so not all of it need apply to this organism.
Class: Metabolism > Energy metabolism

Reactions
  Ubiquinone + NADH + H+ => Ubiquinol + NAD+. Ubiquinone + NADH + H+ + 4 H+ <=> Ubiquinol + NAD+ + 4 H+ (R11945, EC 7.1.1.2). Catalysed by NADH-quinone oxidoreductase subunit B: TON_0489; NADH-quinone oxidoreductase subunit C: TON_0488; NADH-quinone oxidoreductase subunit D: TON_0487; NADH-quinone oxidoreductase subunit I: TON_0486; NADH-quinone oxidoreductase subunit M: TON_0491.

Other genes on the map
  TON_1752: archaeal/vacuolar-type H+-ATPase, subunit A [K02117; EC 7.1.2.2, 7.2.2.1]
  TON_1753: archaeal/vacuolar-type H+-ATPase, subunit B [K02118]
  TON_1750: V-type ATP synthase subunit C [K02119]
  TON_1754: archaeal/vacuolar-type H+-ATPase, subunit D [K02120]
  TON_1749: V-type ATP synthase subunit E [K02121]
  TON_1751: V-type ATP synthase subunit F [K02122]
  TON_1746: archaeal/vacuolar-type H+-ATPase, subunit H [K02107]
  TON_1747: archaeal/vacuolar-type H+-ATPase, subunit I [K02123]
  TON_1748: archaeal/vacuolar-type H+-ATPase, subunit K [K02124]
  TON_1914: inorganic pyrophosphatase [K01507; EC 3.6.1.1]

Modules complete in this genome
  V/A-type ATPase, prokaryotes (M00159)
